# Sulfur relay system - Sphingobium indicum UT26S
KEGG pathway sjp04122
Organism: Sphingobium indicum UT26S (Prokaryotes > Bacteria > Alphaproteobacteria > Sphingobium)
Genes are placed on KEGG's reference pathway by orthology. The organism may not use every step.
Class: Genetic Information Processing > Folding, sorting and degradation

## Interactions and regulation (reference wiring, genes placed by orthology)
  Key: -> activation, -| inhibition, => induced expression, =| repressed expression, --- binding, -+- dissociation, ..> indirect effect, -/- lost interaction, ... state change.
  iscS/nifS -> sseA
  iscS/nifS -> SJA_C1-25000 [tusA]
  moaD --- moeB
  moaD -> moaE
  iscS/nifS -> moeB

## Genes
  iscS (SJA_C1-21740): cysteine desulfurase [K04487; EC 2.8.1.7]
  nifS (SJA_C1-21750): cysteine desulfurase [K04487; EC 2.8.1.7]
  sseA (SJA_C1-06900): thiosulfate sulfurtransferase [K01011; EC 2.8.1.1, 2.8.1.2]
  SJA_C1-25000: putative redox protein [K04085; EC 2.8.1.-]
  trmU (SJA_C1-02810): tRNA (5-methylaminomethyl-2-thiouridylate)-methyltransferase [K00566; EC 2.8.1.13]
  moaE (SJA_C1-22760): molybdenum cofactor biosynthesis protein E [K03635; EC 2.8.1.12]
  moaA (SJA_C1-14150): molybdenum cofactor biosynthesis protein [K03639; EC 4.1.99.22]
  moaD (SJA_C1-22770): molybdenum cofactor biosynthesis protein [K03636]
  moeB (SJA_C1-35110): molybdopterin biosynthesis protein MoeB [K21029; EC 2.7.7.80]
  moaC (SJA_C1-08410): molybdenum cofactor biosynthesis protein [K03637; EC 4.6.1.17]
